Pyridoxal phosphate biosynthesis in Caminibacter mediatlanticus TB-2

Genome GCF_005843985.1 (Campylobacterota); 4 of 8 orthologous groups present.

- PdxB, 4-phosphoerythronate dehydrogenase (COG1052; EC 1.1.1.290): FE773_RS00980 (WP_138322788.1, 307 aa), FE773_RS04195 (WP_138323201.1, 310 aa)
  4-phospho-D-erythronate + NAD(+) = (R)-3-hydroxy-2-oxo-4-phosphooxybutanoate + NADH + H(+)
- dxs, Deoxyxylulose-5-phosphate synthase (COG1154; EC 2.2.1.7): FE773_RS04565 (WP_138323252.1, 605 aa)
  D-glyceraldehyde 3-phosphate + pyruvate + H(+) = 1-deoxy-D-xylulose 5-phosphate + CO2
- pdxA, 4-hydroxy-L-threonine phosphate dehydrogenase PdxA (COG1995; EC 1.1.1.262): FE773_RS05210 (WP_138323338.1, 296 aa)
  4-(phosphooxy)-L-threonine + NAD(+) = 3-amino-2-oxopropyl phosphate + CO2 + NADH
- pdxJ, Pyridoxine 5'-phosphate synthase PdxJ (COG0854; EC 2.6.99.2): FE773_RS05295 (WP_138323352.1, 259 aa)
  3-amino-2-oxopropyl phosphate + 1-deoxy-D-xylulose 5-phosphate = pyridoxine 5'-phosphate + phosphate + 2 H2O + H(+)
Not found in this genome: pdxK (COG2240), pdxH (COG0259), SNZ1 (COG0214), SNZ2 (COG0311)
